Organism: Providencia heimbachae ATCC 35613. Proteins placed by automatic annotation (unreviewed entries).

Member: molybdopterin synthase (EC 2.8.1.12). Genes: M998_1091 (A0A1B7JZS2)
  2 [molybdopterin-synthase sulfur-carrier protein]-C-terminal-Gly-aminoethanethioate + cyclic pyranopterin phosphate + H2O = molybdopterin + 2 [molybdopterin-synthase sulfur-carrier protein]-C-terminal Gly-Gly + 2 H(+) [RHEA:26333]
Member: molybdopterin adenylyltransferase (EC 2.7.7.75). Genes: M998_2778 (A0A1B7JQN0)
  molybdopterin + ATP + H(+) = adenylyl-molybdopterin + diphosphate [RHEA:31331]
Member: molybdopterin molybdotransferase (EC 2.10.1.1). Genes: M998_1070 (A0A1B7JZQ2)
  adenylyl-molybdopterin + molybdate = Mo-molybdopterin + AMP + H(+) [RHEA:35047]
Member: GTP 3',8-cyclase (EC 4.1.99.22). Genes: moaA (M998_1094, A0A1B7JZT8)
  GTP + AH2 + S-adenosyl-L-methionine = (8S)-3',8-cyclo-7,8-dihydroguanosine 5'-triphosphate + 5'-deoxyadenosine + L-methionine + A + H(+) [RHEA:49576]
Member: cyclic pyranopterin monophosphate synthase (EC 4.6.1.17). Genes: moaC (M998_1093, A0A1B7JZW7)
  (8S)-3',8-cyclo-7,8-dihydroguanosine 5'-triphosphate = cyclic pyranopterin phosphate + diphosphate [RHEA:49580]
Other members. Genes: M998_1092 (A0A1B7K082)

Pathway: molybdopterin biosynthesis (cofactor biosynthesis) in Providencia heimbachae ATCC 35613.
